Pyruvate metabolism in unclassified Ruminococcaceae (metagenomic species pangenome msp_0393)
Subsystem of Gut microbiome atlas model msp_0393, a genome-scale metabolic model of unclassified Ruminococcaceae (metagenomic species pangenome msp_0393). It holds 18 reactions.
The model file names no subsystems; reactions are grouped by the subsystem or pathway that their identifiers have in BiGG, VMH, KEGG or MetaCyc, so a group may be only a fragment of its pathway.

- 2 Cytochrome c3+ + L-Lactate => Pyruvate + 2 H+ + 2 Cytochrome c2+ in the cytosol. (S)-Lactate:ferricytochrome-c 2-oxidoreductase (EC 1.1.2.3), no gene assigned.
- H2O + ATP + Pyruvate => Phosphate + AMP + Phosphoenolpyruvate + H+ in the cytosol. ATP:pyruvate,water phosphotransferase (EC 2.7.9.2), no gene assigned.
- PPi + AMP + Phosphoenolpyruvate => ATP + Phosphate + Pyruvate + H+ in the cytosol. ATP:pyruvate,orthophosphate phosphotransferase (EC 2.7.9.1), no gene assigned.
- CoA + Pyruvate => Acetyl-CoA + Formate in the cytosol. Acetyl-CoA:formate C-acetyltransferase (EC 2.3.1.54), no gene assigned.
- Acetyl-CoA + Propionate <=> Acetate + Propionyl-CoA in the cytosol. Acetyl-CoA:propanoate CoA-transferase (EC 2.8.3.1), no gene assigned.
- CO2 + Acetate + 2 H+ + Ferrocytochrome b1 => H2O + Pyruvate + Ferricytochrome b1 in the cytosol. Pyruvate:ferricytochrome-b1 oxidoreductase (EC 1.2.2.2), no gene assigned.
- NAD + L-Malate <=> NADH + CO2 + Pyruvate in the cytosol. (S)-Malate:NADP+ oxidoreductase(oxaloacetate-decarboxylating) (EC 1.1.1.38, 1.1.1.39, 1.1.1.40, 4.1.1.3), no gene assigned.
- NADP + L-Malate <=> NADPH + CO2 + Pyruvate in the cytosol. (S)-Malate:NADP+ oxidoreductase(oxaloacetate-decarboxylating) (EC 1.1.1.38, 1.1.1.39, 1.1.1.40, 4.1.1.3), no gene assigned.
- NADH + Pyruvate + H+ => NAD + D-Lactate in the cytosol. (R)-Lactate:NAD+ oxidoreductase (EC 1.1.1.28), no gene assigned.
- 2 Cytochrome c3+ + D-Lactate => Pyruvate + 2 H+ + 2 Cytochrome c2+ in the cytosol. (R)-Lactate:ferricytochrome-c 2-oxidoreductase (EC 1.1.2.4, 1.1.2.5), no gene assigned.
- Phosphoenolpyruvate + NDP => Pyruvate + NTP in the cytosol. NTP:pyruvate O2-phosphotransferase (EC 2.7.1.40), no gene assigned.
- Oxaloacetate + H+ => CO2 + Pyruvate in the cytosol. Oxaloacetate carboxy-lyase (EC 4.1.1.3), no gene assigned.
- CoA + Acetyl adenylate => AMP + Acetyl-CoA in the cytosol. Acetyl adenylate:CoA ligase (AMP-forming) (EC 6.2.1.1), no gene assigned.
- PPi + Acetyl adenylate => ATP + Acetate + H+ in the cytosol. Acetate:CoA ligase (AMP-forming) (EC 6.2.1.1), no gene assigned.
- H2O + Acetylphosphate => Phosphate + Acetate + 2 H+ in the cytosol. Acetyl phosphate phosphohydrolase (EC 3.6.1.7), no gene assigned.
- H2O + (R)-S-Lactoylglutathione => GSH + H+ + D-Lactate in the cytosol. S-(2-Hydroxyacyl)glutathione hydrolase (EC 3.1.2.6), no gene assigned.
- (R)-S-Lactoylglutathione => GSH + 2-Oxopropanal in the cytosol. (R)-S-Lactoylglutathione methylglyoxal-lyase (isomerizing) (EC 4.4.1.5), no gene assigned.
- NADH + H+ + 2-Oxopropanal => NAD + D-Lactaldehyde in the cytosol. (R)-Lactaldehyde:NAD+ oxidoreductase (EC 1.1.1.78, 1.1.1.79, 1.1.1.21), no gene assigned.